One subsystem of EMBL GEMs Pricia antarctica DSM 23421, a genome-scale metabolic model of Pricia antarctica DSM 23421: 119 reactions and 15 genes.
The model file names no subsystems; reactions are grouped by the subsystem or pathway that their identifiers have in BiGG, VMH, KEGG or MetaCyc, so a group may be only a fragment of its pathway.

1. 2-acyl-glycerophospho-ethanolamine acyltransferase (n-C16:0), EC 2.3.1.40
   2-Acyl-sn-glycero-3-phosphoethanolamine (n-C16:0) + ATP + Hexadecanoate (n-C16:0) => AMP + Phosphatidylethanolamine (dihexadecanoyl, n-C16:0) + Diphosphate  (cytosol)
   Genes: WP_091872205.1

2. 2-acyl-glycerophospho-ethanolamine acyltransferase (n-C18:0), EC 2.3.1.40
   2-Acyl-sn-glycero-3-phosphoethanolamine (n-C18:0) + ATP + Octadecanoate (n-C18:0) => AMP + Phosphatidylethanolamine (dioctadecanoyl, n-C18:0) + Diphosphate  (cytosol)
   Genes: WP_091872205.1

3. Glycerophosphodiester phosphodiesterase (Glycerophosphoglycerol), EC 3.1.4.46
   Glycerophosphoglycerol + H2O => Glycerol + Glycerol 3-phosphate + H+  (cytosol)
   Genes: WP_091864607.1

4. Glycerol-3-phosphate acyltransferase (C12:0), EC 2.3.1.15
   Dodecanoyl-ACP (n-C12:0ACP) + Glycerol 3-phosphate => 1-dodecanoyl-sn-glycerol 3-phosphate + Acyl carrier protein  (cytosol)

5. 1-tetradecanoyl-sn-glycerol 3-phosphate O-acyltransferase (n-C12:0), EC 2.3.1.51
   1-dodecanoyl-sn-glycerol 3-phosphate + Dodecanoyl-ACP (n-C12:0ACP) => Acyl carrier protein + 1,2-didodecanoyl-sn-glycerol 3-phosphate  (cytosol)
   Genes: WP_091864923.1 or WP_091865293.1

6. CDP-diacylglycerol synthetase (n-C12:0), EC 2.7.7.41
   CTP + H+ + 1,2-didodecanoyl-sn-glycerol 3-phosphate => CDP-1,2-didodecanoylglycerol + Diphosphate  (cytosol)
   Genes: WP_091869140.1 or WP_091871582.1

7. Phosphatidylglycerol synthase (n-C12:0), EC 2.7.8.5
   CDP-1,2-didodecanoylglycerol + Glycerol 3-phosphate => CMP + H+ + Phosphatidylglycerophosphate (didodecanoyl, n-C12:0)  (cytosol)
   Genes: WP_091868368.1

8. Phosphatidylglycerol phosphate phosphatase (n-C14:0), EC 3.1.3.27
   H2O + Phosphatidylglycerophosphate (didodecanoyl, n-C12:0) => Phosphatidylglycerol (didodecanoyl, n-C12:0) + Phosphate  (cytosol)

9. Phosphatidylserine syntase (n-C12:0), EC 2.7.8.8
   CDP-1,2-didodecanoylglycerol + L-Serine => CMP + H+ + Phosphatidylserine (didodecanoyl, n-C12:0)  (cytosol)

10. Phosphatidylserine decarboxylase (n-C12:0), EC 4.1.1.65
   H+ + Phosphatidylserine (didodecanoyl, n-C12:0) => CO2 + Phosphatidylethanolamine (didodecanoyl, n-C12:0)  (cytosol)
   Genes: WP_091871587.1

11. Glycerol-3-phosphate acyltransferase (C14:0), EC 2.3.1.15
   Glycerol 3-phosphate + Myristoyl-ACP (n-C14:0ACP) => 1-tetradecanoyl-sn-glycerol 3-phosphate + Acyl carrier protein  (cytosol)

12. 1-tetradecanoyl-sn-glycerol 3-phosphate O-acyltransferase (n-C14:0), EC 2.3.1.51
   1-tetradecanoyl-sn-glycerol 3-phosphate + Myristoyl-ACP (n-C14:0ACP) => Acyl carrier protein + 1,2-ditetradecanoyl-sn-glycerol 3-phosphate  (cytosol)
   Genes: WP_091864923.1

13. CDP-diacylglycerol synthetase (n-C14:0), EC 2.7.7.41
   CTP + H+ + 1,2-ditetradecanoyl-sn-glycerol 3-phosphate => CDP-1,2-ditetradecanoylglycerol + Diphosphate  (cytosol)
   Genes: WP_091869140.1 or WP_091871582.1

14. Phosphatidylglycerol synthase (n-C14:0)
   CDP-1,2-ditetradecanoylglycerol + Glycerol 3-phosphate => CMP + H+ + Phosphatidylglycerophosphate (ditetradecanoyl, n-C14:0)  (cytosol)
   Genes: WP_091868368.1

15. Phosphatidylglycerol phosphate phosphatase (n-C14:0)
   H2O + Phosphatidylglycerophosphate (ditetradecanoyl, n-C14:0) => Phosphatidylglycerol (ditetradecanoyl, n-C14:0) + Phosphate  (cytosol)

16. Phosphatidylserine syntase (n-C14:0)
   CDP-1,2-ditetradecanoylglycerol + L-Serine => CMP + H+ + Phosphatidylserine (ditetradecanoyl, n-C14:0)  (cytosol)

17. Phosphatidylserine decarboxylase (n-C14:0)
   H+ + Phosphatidylserine (ditetradecanoyl, n-C14:0) => CO2 + Phosphatidylethanolamine (ditetradecanoyl, n-C14:0)  (cytosol)
   Genes: WP_091871587.1

18. Glycerol-3-phosphate acyltransferase (C14:1), EC 2.3.1.15
   Glycerol 3-phosphate + Cis-tetradec-7-enoyl-[acyl-carrier protein] (n-C14:1) => 1-tetradec-7-enoyl-sn-glycerol 3-phosphate + Acyl carrier protein  (cytosol)

19. 1-tetradec-7-enoyl-sn-glycerol 3-phosphate O-acyltransferase (n-C14:1), EC 2.3.1.51
   1-tetradec-7-enoyl-sn-glycerol 3-phosphate + Cis-tetradec-7-enoyl-[acyl-carrier protein] (n-C14:1) => Acyl carrier protein + 1,2-ditetradec-7-enoyl-sn-glycerol 3-phosphate  (cytosol)
   Genes: WP_091864923.1

20. CDP-diacylglycerol synthetase (n-C14:1), EC 2.7.7.41
   CTP + H+ + 1,2-ditetradec-7-enoyl-sn-glycerol 3-phosphate => CDP-1,2-ditetradec-7-enoylglycerol + Diphosphate  (cytosol)
   Genes: WP_091871582.1

21. Phosphatidylglycerol synthase (n-C14:1)
   CDP-1,2-ditetradec-7-enoylglycerol + Glycerol 3-phosphate => CMP + H+ + Phosphatidylglycerophosphate (ditetradec-7-enoyl, n-C14:1)  (cytosol)
   Genes: WP_091868368.1

22. Phosphatidylglycerol phosphate phosphatase (n-C14:1)
   H2O + Phosphatidylglycerophosphate (ditetradec-7-enoyl, n-C14:1) => Phosphatidylglycerol (ditetradec-7-enoyl, n-C14:1) + Phosphate  (cytosol)

23. Phosphatidylserine syntase (n-C14:1)
   CDP-1,2-ditetradec-7-enoylglycerol + L-Serine => CMP + H+ + Phosphatidylserine (ditetradec-7-enoyl, n-C14:1)  (cytosol)

24. Phosphatidylserine decarboxylase (n-C14:1)
   H+ + Phosphatidylserine (ditetradec-7-enoyl, n-C14:1) => CO2 + Phosphatidylethanolamine (ditetradec-7-enoyl, n-C14:1)  (cytosol)
   Genes: WP_091871587.1

25. Glycerol-3-phosphate acyltransferase (C16:0), EC 2.3.1.15
   Glycerol 3-phosphate + Palmitoyl-ACP (n-C16:0ACP) => 1-hexadecanoyl-sn-glycerol 3-phosphate + Acyl carrier protein  (cytosol)

26. 1-hexadecanoyl-sn-glycerol 3-phosphate O-acyltransferase (n-C16:0), EC 2.3.1.51
   1-hexadecanoyl-sn-glycerol 3-phosphate + Palmitoyl-ACP (n-C16:0ACP) => Acyl carrier protein + 1,2-dihexadecanoyl-sn-glycerol 3-phosphate  (cytosol)
   Genes: WP_091864923.1 or WP_091865293.1 or WP_091872465.1

27. CDP-diacylglycerol synthetase (n-C16:0), EC 2.7.7.41
   CTP + H+ + 1,2-dihexadecanoyl-sn-glycerol 3-phosphate => CDP-1,2-dihexadecanoylglycerol + Diphosphate  (cytosol)
   Genes: WP_091869140.1 or WP_091871582.1

28. Phosphatidylglycerol synthase (n-C16:0), EC 2.7.8.5
   CDP-1,2-dihexadecanoylglycerol + Glycerol 3-phosphate => CMP + H+ + Phosphatidylglycerophosphate (dihexadecanoyl, n-C16:0)  (cytosol)
   Genes: WP_091868368.1

29. Phosphatidylglycerol phosphate phosphatase (n-C16:0), EC 3.1.3.27
   H2O + Phosphatidylglycerophosphate (dihexadecanoyl, n-C16:0) => Phosphatidylglycerol (dihexadecanoyl, n-C16:0) + Phosphate  (cytosol)

30. Phosphatidylserine syntase (n-C16:0), EC 2.7.8.8
   CDP-1,2-dihexadecanoylglycerol + L-Serine => CMP + H+ + Phosphatidylserine (dihexadecanoyl, n-C16:0)  (cytosol)
   Genes: WP_091869443.1

31. Phosphatidylserine decarboxylase (n-C16:0), EC 4.1.1.65
   H+ + Phosphatidylserine (dihexadecanoyl, n-C16:0) => CO2 + Phosphatidylethanolamine (dihexadecanoyl, n-C16:0)  (cytosol)
   Genes: WP_091871587.1

32. Glycerol-3-phosphate acyltransferase (C16:1), EC 2.3.1.15
   Glycerol 3-phosphate + Cis-hexadec-9-enoyl-[acyl-carrier protein] (n-C16:1) => 1-hexadec-9-enoyl-sn-glycerol 3-phosphate + Acyl carrier protein  (cytosol)

33. 1-hexadec-7-enoyl-sn-glycerol 3-phosphate O-acyltransferase (n-C16:1), EC 2.3.1.51
   1-hexadec-9-enoyl-sn-glycerol 3-phosphate + Cis-hexadec-9-enoyl-[acyl-carrier protein] (n-C16:1) => Acyl carrier protein + 1,2-dihexadec-9-enoyl-sn-glycerol 3-phosphate  (cytosol)
   Genes: WP_091864923.1 or WP_091865293.1

34. CDP-diacylglycerol synthetase (n-C16:1), EC 2.7.7.41
   CTP + H+ + 1,2-dihexadec-9-enoyl-sn-glycerol 3-phosphate => CDP-1,2-dihexadec-9-enoylglycerol + Diphosphate  (cytosol)
   Genes: WP_091869140.1 or WP_091871582.1

35. Phosphatidylglycerol synthase (n-C16:1), EC 2.7.8.5
   CDP-1,2-dihexadec-9-enoylglycerol + Glycerol 3-phosphate => CMP + H+ + Phosphatidylglycerophosphate (dihexadec-9-enoyl, n-C16:1)  (cytosol)
   Genes: WP_091868368.1

36. Phosphatidylglycerol phosphate phosphatase (n-C16:1), EC 3.1.3.27
   H2O + Phosphatidylglycerophosphate (dihexadec-9-enoyl, n-C16:1) => Phosphatidylglycerol (dihexadec-9-enoyl, n-C16:1) + Phosphate  (cytosol)

37. Phosphatidylserine syntase (n-C16:1), EC 2.7.8.8
   CDP-1,2-dihexadec-9-enoylglycerol + L-Serine => CMP + H+ + Phosphatidylserine (dihexadec-9-enoyl, n-C16:1)  (cytosol)

38. Phosphatidylserine decarboxylase (n-C16:1), EC 4.1.1.65
   H+ + Phosphatidylserine (dihexadec-9-enoyl, n-C16:1) => CO2 + Phosphatidylethanolamine (dihexadec-9enoyl, n-C16:1)  (cytosol)
   Genes: WP_091871587.1

39. Glycerol-3-phosphate acyltransferase (C18:0), EC 2.3.1.15
   Glycerol 3-phosphate + Octadecanoyl-ACP (n-C18:0ACP) => 1-octadecanoyl-sn-glycerol 3-phosphate + Acyl carrier protein  (cytosol)

40. 1-octadecanoyl-sn-glycerol 3-phosphate O-acyltransferase (n-C18:0), EC 2.3.1.51
   1-octadecanoyl-sn-glycerol 3-phosphate + Octadecanoyl-ACP (n-C18:0ACP) => Acyl carrier protein + 1,2-dioctadecanoyl-sn-glycerol 3-phosphate  (cytosol)
   Genes: WP_091864923.1 or WP_091865293.1

41. CDP-diacylglycerol synthetase (n-C18:0), EC 2.7.7.41
   CTP + H+ + 1,2-dioctadecanoyl-sn-glycerol 3-phosphate => CDP-1,2-dioctadecanoylglycerol + Diphosphate  (cytosol)
   Genes: WP_091869140.1 or WP_091871582.1

42. Phosphatidylglycerol synthase (n-C18:0), EC 2.7.8.5
   CDP-1,2-dioctadecanoylglycerol + Glycerol 3-phosphate => CMP + H+ + Phosphatidylglycerophosphate (dioctadecanoyl, n-C18:0)  (cytosol)
   Genes: WP_091868368.1

43. Phosphatidylglycerol phosphate phosphatase (n-C18:0), EC 3.1.3.27
   H2O + Phosphatidylglycerophosphate (dioctadecanoyl, n-C18:0) => Phosphatidylglycerol (dioctadecanoyl, n-C18:0) + Phosphate  (cytosol)

44. Phosphatidylserine syntase (n-C18:0), EC 2.7.8.8
   CDP-1,2-dioctadecanoylglycerol + L-Serine => CMP + H+ + Phosphatidylserine (dioctadecanoyl, n-C18:0)  (cytosol)
   Genes: WP_091869443.1

45. Phosphatidylserine decarboxylase (n-C18:0), EC 4.1.1.65
   H+ + Phosphatidylserine (dioctadecanoyl, n-C18:0) => CO2 + Phosphatidylethanolamine (dioctadecanoyl, n-C18:0)  (cytosol)
   Genes: WP_091871587.1

46. Glycerol-3-phosphate acyltransferase (C18:1), EC 2.3.1.15
   Glycerol 3-phosphate + Cis-octadec-11-enoyl-[acyl-carrier protein] (n-C18:1) => 1-octadec-11-enoyl-sn-glycerol 3-phosphate + Acyl carrier protein  (cytosol)

47. 1-octadec-7-enoyl-sn-glycerol 3-phosphate O-acyltransferase (n-C18:1), EC 2.3.1.51
   1-octadec-11-enoyl-sn-glycerol 3-phosphate + Cis-octadec-11-enoyl-[acyl-carrier protein] (n-C18:1) => Acyl carrier protein + 1,2-dioctadec-11-enoyl-sn-glycerol 3-phosphate  (cytosol)
   Genes: WP_091864923.1 or WP_091865293.1

48. CDP-diacylglycerol synthetase (n-C18:1), EC 2.7.7.41
   CTP + H+ + 1,2-dioctadec-11-enoyl-sn-glycerol 3-phosphate => CDP-1,2-dioctadec-11-enoylglycerol + Diphosphate  (cytosol)
   Genes: WP_091869140.1 or WP_091871582.1

49. Phosphatidylglycerol synthase (n-C18:1), EC 2.7.8.5
   CDP-1,2-dioctadec-11-enoylglycerol + Glycerol 3-phosphate => CMP + H+ + Phosphatidylglycerophosphate (dioctadec-11-enoyl, n-C18:1)  (cytosol)
   Genes: WP_091868368.1

50. Phosphatidylglycerol phosphate phosphatase (n-C18:1), EC 3.1.3.27
   H2O + Phosphatidylglycerophosphate (dioctadec-11-enoyl, n-C18:1) => Phosphatidylglycerol (dioctadec-11-enoyl, n-C18:1) + Phosphate  (cytosol)

51. Phosphatidylserine syntase (n-C18:1), EC 2.7.8.8
   CDP-1,2-dioctadec-11-enoylglycerol + L-Serine => CMP + H+ + Phosphatidylserine (dioctadec-11-enoyl, n-C18:1)  (cytosol)

52. Phosphatidylserine decarboxylase (n-C18:1), EC 4.1.1.65
   H+ + Phosphatidylserine (dioctadec-11-enoyl, n-C18:1) => CO2 + Phosphatidylethanolamine (dioctadec-11-enoyl, n-C18:1)  (cytosol)
   Genes: WP_091871587.1

53. Glycerol-3-phosphate dehydrogenase (NAD), EC 1.1.1.94
   Glycerol 3-phosphate + NAD+ <=> Dihydroxyacetone phosphate + H+ + NADH  (cytosol)
   Genes: WP_091865105.1

54. Glycerol 3 phosphate dehydrogenase  menaquinone 7
   Glycerol 3-phosphate + Menaquinone 7 => Dihydroxyacetone phosphate + Menaquinol 7  (cytosol)
   Genes: WP_091865107.1

55. Phosphatidylglycerol phosphate phosphatase (periplasm, n-C14:0), EC 3.1.3.27
   H2O + Phosphatidylglycerophosphate (didodecanoyl, n-C12:0) => Phosphatidylglycerol (didodecanoyl, n-C12:0) + Phosphate  (periplasm)

56. Cardiolipin synthase (periplasmic, n-C12:0)
   2 Phosphatidylglycerol (didodecanoyl, n-C12:0) <=> Cardiolipin (tetradodecanoyl, n-C12:0) + Glycerol  (periplasm)
   Genes: WP_091866007.1

57. Cardiolipin hydrolase (periplasm, n-C12:0)
   Cardiolipin (tetradodecanoyl, n-C12:0) + H2O => H+ + 1,2-didodecanoyl-sn-glycerol 3-phosphate + Phosphatidylglycerol (didodecanoyl, n-C12:0)  (periplasm)

58. Phospholipase A2 (phosphatidate, n-C12:0) (periplasm), EC 3.1.1.4
   H2O + 1,2-didodecanoyl-sn-glycerol 3-phosphate => 1-dodecanoyl-sn-glycerol 3-phosphate + Dodecanoate (n-C12:0) + H+  (periplasm)
   Genes: WP_091869916.1

59. Lysophospholipase L1 (2-acylglycerophosphotidate, n-C12:0) (periplasm), EC 3.1.1.5
   1-dodecanoyl-sn-glycerol 3-phosphate + H2O => Dodecanoate (n-C12:0) + Glycerol 3-phosphate + H+  (periplasm)
   Genes: WP_091873759.1

60. Phospholipase A2 (phosphatidylglycerol, n-C12:0) (periplasm)
   H2O + Phosphatidylglycerol (didodecanoyl, n-C12:0) => 1-Acyl-sn-glycero-3-phosphoglycerol (n-C12:0) + Dodecanoate (n-C12:0) + H+  (periplasm)
   Genes: WP_091869916.1

61. Lysophospholipase L1 (2-acylglycerophosphoglycerol, n-C12:0) (periplasm)
   1-Acyl-sn-glycero-3-phosphoglycerol (n-C12:0) + H2O => Dodecanoate (n-C12:0) + Glycerophosphoglycerol + H+  (periplasm)
   Genes: WP_091873759.1

62. Cardiolipin synthase (periplasmic, n-C14:0)
   2 Phosphatidylglycerol (ditetradecanoyl, n-C14:0) <=> Cardiolipin (tetratetradecanoyl, n-C14:0) + Glycerol  (periplasm)
   Genes: WP_091866007.1

63. Cardiolipin hydrolase (periplasm, n-C14:0)
   Cardiolipin (tetratetradecanoyl, n-C14:0) + H2O => H+ + 1,2-ditetradecanoyl-sn-glycerol 3-phosphate + Phosphatidylglycerol (ditetradecanoyl, n-C14:0)  (periplasm)

64. Phospholipase A2 (phosphatidate, n-C14:0) (periplasm), EC 3.1.1.4
   H2O + 1,2-ditetradecanoyl-sn-glycerol 3-phosphate => 1-tetradecanoyl-sn-glycerol 3-phosphate + H+ + Tetradecanoate (n-C14:0)  (periplasm)
   Genes: WP_091869916.1

65. Lysophospholipase L1 (2-acylglycerophosphotidate, n-C14:0) (periplasm), EC 3.1.1.5
   1-tetradecanoyl-sn-glycerol 3-phosphate + H2O => Glycerol 3-phosphate + H+ + Tetradecanoate (n-C14:0)  (periplasm)
   Genes: WP_091873759.1

66. Phospholipase A2 (phosphatidylglycerol, n-C14:0) (periplasm)
   H2O + Phosphatidylglycerol (ditetradecanoyl, n-C14:0) => 1-Acyl-sn-glycero-3-phosphoglycerol (n-C14:0) + H+ + Tetradecanoate (n-C14:0)  (periplasm)
   Genes: WP_091869916.1

67. Lysophospholipase L1 (2-acylglycerophosphoglycerol, n-C14:0) (periplasm)
   1-Acyl-sn-glycero-3-phosphoglycerol (n-C14:0) + H2O => Glycerophosphoglycerol + H+ + Tetradecanoate (n-C14:0)  (periplasm)
   Genes: WP_091873759.1

68. Cardiolipin synthase (periplasmic, n-C14:1)
   2 Phosphatidylglycerol (ditetradec-7-enoyl, n-C14:1) <=> Cardiolipin (tetratetradec-7-enoyl, n-C14:1) + Glycerol  (periplasm)
   Genes: WP_091866007.1

69. Cardiolipin hydrolase (periplasm, n-C14:1)
   Cardiolipin (tetratetradec-7-enoyl, n-C14:1) + H2O => H+ + 1,2-ditetradec-7-enoyl-sn-glycerol 3-phosphate + Phosphatidylglycerol (ditetradec-7-enoyl, n-C14:1)  (periplasm)

70. Phospholipase A2 (phosphatidate, n-C14:1) (periplasm), EC 3.1.1.4
   H2O + 1,2-ditetradec-7-enoyl-sn-glycerol 3-phosphate => 1-tetradec-7-enoyl-sn-glycerol 3-phosphate + H+ + Tetradecenoate (n-C14:1)  (periplasm)
   Genes: WP_091869916.1

71. Lysophospholipase L1 (2-acylglycerophosphotidate, n-C14:1) (periplasm), EC 3.1.1.5
   1-tetradec-7-enoyl-sn-glycerol 3-phosphate + H2O => Glycerol 3-phosphate + H+ + Tetradecenoate (n-C14:1)  (periplasm)
   Genes: WP_091873759.1

72. Phospholipase A2 (phosphatidylglycerol, n-C14:1) (periplasm)
   H2O + Phosphatidylglycerol (ditetradec-7-enoyl, n-C14:1) => 1-Acyl-sn-glycero-3-phosphoglycerol (n-C14:1) + H+ + Tetradecenoate (n-C14:1)  (periplasm)
   Genes: WP_091869916.1

73. Lysophospholipase L1 (2-acylglycerophosphoglycerol, n-C14:1) (periplasm)
   1-Acyl-sn-glycero-3-phosphoglycerol (n-C14:1) + H2O => Glycerophosphoglycerol + H+ + Tetradecenoate (n-C14:1)  (periplasm)
   Genes: WP_091873759.1

74. Cardiolipin synthase (periplasmic, n-C16:0)
   2 Phosphatidylglycerol (dihexadecanoyl, n-C16:0) <=> Cardiolipin (tetrahexadecanoyl, n-C16:0) + Glycerol  (periplasm)
   Genes: WP_091866007.1

75. Cardiolipin hydrolase (periplasm, n-C16:0)
   Cardiolipin (tetrahexadecanoyl, n-C16:0) + H2O => H+ + 1,2-dihexadecanoyl-sn-glycerol 3-phosphate + Phosphatidylglycerol (dihexadecanoyl, n-C16:0)  (periplasm)

76. Phospholipase A2 (phosphatidate, n-C16:0) (periplasm), EC 3.1.1.4
   H2O + 1,2-dihexadecanoyl-sn-glycerol 3-phosphate => 1-hexadecanoyl-sn-glycerol 3-phosphate + H+ + Hexadecanoate (n-C16:0)  (periplasm)
   Genes: WP_091869916.1

77. Lysophospholipase L1 (2-acylglycerophosphotidate, n-C16:0) (periplasm), EC 3.1.1.5
   1-hexadecanoyl-sn-glycerol 3-phosphate + H2O => Glycerol 3-phosphate + H+ + Hexadecanoate (n-C16:0)  (periplasm)
   Genes: WP_091873759.1

78. Phospholipase A2 (phosphatidylglycerol, n-C16:0) (periplasm)
   H2O + Phosphatidylglycerol (dihexadecanoyl, n-C16:0) => 1-Acyl-sn-glycero-3-phosphoglycerol (n-C16:0) + H+ + Hexadecanoate (n-C16:0)  (periplasm)
   Genes: WP_091869916.1

79. Lysophospholipase L1 (2-acylglycerophosphoglycerol, n-C16:0) (periplasm)
   1-Acyl-sn-glycero-3-phosphoglycerol (n-C16:0) + H2O => Glycerophosphoglycerol + H+ + Hexadecanoate (n-C16:0)  (periplasm)
   Genes: WP_091873759.1

80. Cardiolipin synthase (periplasmic, n-C16:1)
   2 Phosphatidylglycerol (dihexadec-9-enoyl, n-C16:1) <=> Cardiolipin (tetrahexadec-9-enoyl, n-C16:1) + Glycerol  (periplasm)
   Genes: WP_091866007.1

81. Cardiolipin hydrolase (periplasm, n-C16:1)
   Cardiolipin (tetrahexadec-9-enoyl, n-C16:1) + H2O => H+ + 1,2-dihexadec-9-enoyl-sn-glycerol 3-phosphate + Phosphatidylglycerol (dihexadec-9-enoyl, n-C16:1)  (periplasm)

82. Phospholipase A2 (phosphatidate, n-C16:1) (periplasm)
   H2O + 1,2-dihexadec-9-enoyl-sn-glycerol 3-phosphate => 1-hexadec-9-enoyl-sn-glycerol 3-phosphate + H+ + Hexadecenoate (n-C16:1)  (periplasm)
   Genes: WP_091869916.1

83. Lysophospholipase L1 (2-acylglycerophosphotidate, n-C16:1) (periplasm)
   1-hexadec-9-enoyl-sn-glycerol 3-phosphate + H2O => Glycerol 3-phosphate + H+ + Hexadecenoate (n-C16:1)  (periplasm)
   Genes: WP_091873759.1

84. Phospholipase A2 (phosphatidylglycerol, n-C16:1) (periplasm)
   H2O + Phosphatidylglycerol (dihexadec-9-enoyl, n-C16:1) => 1-Acyl-sn-glycero-3-phosphoglycerol (n-C16:1) + H+ + Hexadecenoate (n-C16:1)  (periplasm)
   Genes: WP_091869916.1

85. Lysophospholipase L1 (2-acylglycerophosphoglycerol, n-C16:1) (periplasm)
   1-Acyl-sn-glycero-3-phosphoglycerol (n-C16:1) + H2O => Glycerophosphoglycerol + H+ + Hexadecenoate (n-C16:1)  (periplasm)
   Genes: WP_091873759.1

86. Cardiolipin synthase (periplasmic, n-C18:0)
   2 Phosphatidylglycerol (dioctadecanoyl, n-C18:0) <=> Cardiolipin (tetraoctadecanoyl, n-C18:0) + Glycerol  (periplasm)
   Genes: WP_091866007.1

87. Cardiolipin hydrolase (periplasm, n-C18:0)
   Cardiolipin (tetraoctadecanoyl, n-C18:0) + H2O => H+ + 1,2-dioctadecanoyl-sn-glycerol 3-phosphate + Phosphatidylglycerol (dioctadecanoyl, n-C18:0)  (periplasm)

88. Phospholipase A2 (phosphatidate, n-C18:0) (periplasm), EC 3.1.1.4
   H2O + 1,2-dioctadecanoyl-sn-glycerol 3-phosphate => 1-octadecanoyl-sn-glycerol 3-phosphate + H+ + Octadecanoate (n-C18:0)  (periplasm)
   Genes: WP_091869916.1

89. Lysophospholipase L1 (2-acylglycerophosphotidate, n-C18:0) (periplasm), EC 3.1.1.5
   1-octadecanoyl-sn-glycerol 3-phosphate + H2O => Glycerol 3-phosphate + H+ + Octadecanoate (n-C18:0)  (periplasm)
   Genes: WP_091873759.1

90. Phospholipase A2 (phosphatidylglycerol, n-C18:0) (periplasm)
   H2O + Phosphatidylglycerol (dioctadecanoyl, n-C18:0) => 1-Acyl-sn-glycero-3-phosphoglycerol (n-C18:0) + H+ + Octadecanoate (n-C18:0)  (periplasm)
   Genes: WP_091869916.1

91. Lysophospholipase L1 (2-acylglycerophosphoglycerol, n-C18:0) (periplasm)
   1-Acyl-sn-glycero-3-phosphoglycerol (n-C18:0) + H2O => Glycerophosphoglycerol + H+ + Octadecanoate (n-C18:0)  (periplasm)
   Genes: WP_091873759.1

92. Cardiolipin synthase (periplasmic, n-C18:1)
   2 Phosphatidylglycerol (dioctadec-11-enoyl, n-C18:1) <=> Cardiolipin (tetraoctadec-11-enoyl, n-C18:1) + Glycerol  (periplasm)
   Genes: WP_091866007.1

93. Cardiolipin hydrolase (periplasm, n-C18:1)
   Cardiolipin (tetraoctadec-11-enoyl, n-C18:1) + H2O => H+ + 1,2-dioctadec-11-enoyl-sn-glycerol 3-phosphate + Phosphatidylglycerol (dioctadec-11-enoyl, n-C18:1)  (periplasm)

94. Phospholipase A2 (phosphatidate, n-C18:1) (periplasm)
   H2O + 1,2-dioctadec-11-enoyl-sn-glycerol 3-phosphate => 1-octadec-11-enoyl-sn-glycerol 3-phosphate + H+ + Octadecenoate (n-C18:1)  (periplasm)
   Genes: WP_091869916.1

95. Lysophospholipase L1 (2-acylglycerophosphotidate, n-C18:1) (periplasm)
   1-octadec-11-enoyl-sn-glycerol 3-phosphate + H2O => Glycerol 3-phosphate + H+ + Octadecenoate (n-C18:1)  (periplasm)
   Genes: WP_091873759.1

96. Phospholipase A2 (phosphatidylglycerol, n-C18:1) (periplasm)
   H2O + Phosphatidylglycerol (dioctadec-11-enoyl, n-C18:1) => 1-Acyl-sn-glycero-3-phosphoglycerol (n-C18:1) + H+ + Octadecenoate (n-C18:1)  (periplasm)
   Genes: WP_091869916.1

97. Lysophospholipase L1 (2-acylglycerophosphoglycerol, n-C18:1) (periplasm)
   1-Acyl-sn-glycero-3-phosphoglycerol (n-C18:1) + H2O => Glycerophosphoglycerol + H+ + Octadecenoate (n-C18:1)  (periplasm)
   Genes: WP_091873759.1

98. Phosphatidylglycerol phosphate phosphatase (periplasm, n-C14:0)
   H2O + Phosphatidylglycerophosphate (ditetradecanoyl, n-C14:0) => Phosphatidylglycerol (ditetradecanoyl, n-C14:0) + Phosphate  (periplasm)

99. Phosphatidylglycerol phosphate phosphatase (periplasm, n-C14:1)
   H2O + Phosphatidylglycerophosphate (ditetradec-7-enoyl, n-C14:1) => Phosphatidylglycerol (ditetradec-7-enoyl, n-C14:1) + Phosphate  (periplasm)

100. Phosphatidylglycerol phosphate phosphatase (periplasm, n-C16:0), EC 3.1.3.27
   H2O + Phosphatidylglycerophosphate (dihexadecanoyl, n-C16:0) => Phosphatidylglycerol (dihexadecanoyl, n-C16:0) + Phosphate  (periplasm)

101. Phosphatidylglycerol phosphate phosphatase (periplasm, n-C16:1), EC 3.1.3.27
   H2O + Phosphatidylglycerophosphate (dihexadec-9-enoyl, n-C16:1) => Phosphatidylglycerol (dihexadec-9-enoyl, n-C16:1) + Phosphate  (periplasm)

102. Phosphatidylglycerol phosphate phosphatase (periplasm, n-C18:0), EC 3.1.3.27
   H2O + Phosphatidylglycerophosphate (dioctadecanoyl, n-C18:0) => Phosphatidylglycerol (dioctadecanoyl, n-C18:0) + Phosphate  (periplasm)

103. Phosphatidylglycerol phosphate phosphatase (periplasm, n-C18:1), EC 3.1.3.27
   H2O + Phosphatidylglycerophosphate (dioctadec-11-enoyl, n-C18:1) => Phosphatidylglycerol (dioctadec-11-enoyl, n-C18:1) + Phosphate  (periplasm)

104. Phospholipase A1 (phosphatidylethanolamine, n-C16:0) (periplasm), EC 3.1.1.32
   H2O + Phosphatidylethanolamine (dihexadecanoyl, n-C16:0) => 2-Acyl-sn-glycero-3-phosphoethanolamine (n-C16:0) + H+ + Hexadecanoate (n-C16:0)  (periplasm)
   Genes: WP_091869916.1

105. Phospholipase A1 (phosphatidylethanolamine, n-C18:0) (periplasm), EC 3.1.1.32
   H2O + Phosphatidylethanolamine (dioctadecanoyl, n-C18:0) => 2-Acyl-sn-glycero-3-phosphoethanolamine (n-C18:0) + H+ + Octadecanoate (n-C18:0)  (periplasm)
   Genes: WP_091869916.1

106. Phospholipase A2 (phosphatidylethanolamine, n-C12:0) (periplasm)
   H2O + Phosphatidylethanolamine (didodecanoyl, n-C12:0) => 1-Acyl-sn-glycero-3-phosphoethanolamine (n-C12:0) + Dodecanoate (n-C12:0) + H+  (periplasm)
   Genes: WP_091869916.1

107. Lysophospholipase L1 (2-acylglycerophosphoethanolamine, n-C12:0) (periplasm)
   1-Acyl-sn-glycero-3-phosphoethanolamine (n-C12:0) + H2O => Dodecanoate (n-C12:0) + Sn-Glycero-3-phosphoethanolamine + H+  (periplasm)
   Genes: WP_091873759.1

108. Phospholipase A2 (phosphatidylethanolamine, n-C14:0) (periplasm)
   H2O + Phosphatidylethanolamine (ditetradecanoyl, n-C14:0) => 1-Acyl-sn-glycero-3-phosphoethanolamine (n-C14:0) + H+ + Tetradecanoate (n-C14:0)  (periplasm)
   Genes: WP_091869916.1

109. Lysophospholipase L1 (2-acylglycerophosphoethanolamine, n-C14:0) (periplasm)
   1-Acyl-sn-glycero-3-phosphoethanolamine (n-C14:0) + H2O => Sn-Glycero-3-phosphoethanolamine + H+ + Tetradecanoate (n-C14:0)  (periplasm)
   Genes: WP_091873759.1

110. Phospholipase A2 (phosphatidylethanolamine, n-C14:1) (periplasm)
   H2O + Phosphatidylethanolamine (ditetradec-7-enoyl, n-C14:1) => 1-Acyl-sn-glycero-3-phosphoethanolamine (n-C14:1) + H+ + Tetradecenoate (n-C14:1)  (periplasm)
   Genes: WP_091869916.1

111. Lysophospholipase L1 (2-acylglycerophosphoethanolamine, n-C14:1) (periplasm)
   1-Acyl-sn-glycero-3-phosphoethanolamine (n-C14:1) + H2O => Sn-Glycero-3-phosphoethanolamine + H+ + Tetradecenoate (n-C14:1)  (periplasm)
   Genes: WP_091873759.1

112. Phospholipase A2 (phosphatidylethanolamine, n-C16:0) (periplasm)
   H2O + Phosphatidylethanolamine (dihexadecanoyl, n-C16:0) => 1-Acyl-sn-glycero-3-phosphoethanolamine (n-C16:0) + H+ + Hexadecanoate (n-C16:0)  (periplasm)
   Genes: WP_091869916.1

113. Lysophospholipase L1 (2-acylglycerophosphoethanolamine, n-C16:0) (periplasm)
   1-Acyl-sn-glycero-3-phosphoethanolamine (n-C16:0) + H2O => Sn-Glycero-3-phosphoethanolamine + H+ + Hexadecanoate (n-C16:0)  (periplasm)
   Genes: WP_091873759.1

114. Phospholipase A2 (phosphatidylethanolamine, n-C16:1) (periplasm)
   H2O + Phosphatidylethanolamine (dihexadec-9enoyl, n-C16:1) => 1-Acyl-sn-glycero-3-phosphoethanolamine (n-C16:1) + H+ + Hexadecenoate (n-C16:1)  (periplasm)
   Genes: WP_091869916.1

115. Lysophospholipase L1 (2-acylglycerophosphoethanolamine, n-C16:1) (periplasm)
   1-Acyl-sn-glycero-3-phosphoethanolamine (n-C16:1) + H2O => Sn-Glycero-3-phosphoethanolamine + H+ + Hexadecenoate (n-C16:1)  (periplasm)
   Genes: WP_091873759.1

116. Phospholipase A2 (phosphatidylethanolamine, n-C18:0) (periplasm)
   H2O + Phosphatidylethanolamine (dioctadecanoyl, n-C18:0) => 1-Acyl-sn-glycero-3-phosphoethanolamine (n-C18:0) + H+ + Octadecanoate (n-C18:0)  (periplasm)
   Genes: WP_091869916.1

117. Lysophospholipase L1 (2-acylglycerophosphoethanolamine, n-C18:0) (periplasm)
   1-Acyl-sn-glycero-3-phosphoethanolamine (n-C18:0) + H2O => Sn-Glycero-3-phosphoethanolamine + H+ + Octadecanoate (n-C18:0)  (periplasm)
   Genes: WP_091873759.1

118. Phospholipase A2 (phosphatidylethanolamine, n-C18:1) (periplasm)
   H2O + Phosphatidylethanolamine (dioctadec-11-enoyl, n-C18:1) => 1-Acyl-sn-glycero-3-phosphoethanolamine (n-C18:1) + H+ + Octadecenoate (n-C18:1)  (periplasm)
   Genes: WP_091869916.1

119. Lysophospholipase L1 (2-acylglycerophosphoethanolamine, n-C18:1) (periplasm)
   1-Acyl-sn-glycero-3-phosphoethanolamine (n-C18:1) + H2O => Sn-Glycero-3-phosphoethanolamine + H+ + Octadecenoate (n-C18:1)  (periplasm)
   Genes: WP_091873759.1

Genes: WP_091872205.1, WP_091864923.1, WP_091865293.1, WP_091872465.1, WP_091866007.1, WP_091869140.1, WP_091871582.1, WP_091865105.1, WP_091865107.1, WP_091864607.1, WP_091873759.1, WP_091868368.1, WP_091869916.1, WP_091871587.1, WP_091869443.1

Subsystem: Glycerophospholipid metabolism